One subsystem of phaeogem Laminaria digitata MALE, a genome-scale metabolic model of Laminaria digitata: 3 reactions and 9 genes.

1. 2,3-Dimethylmalate pyruvate-lyase
   (2R,3S)-2,3-dimethylmalate -> propanoate + pyruvate  (cytosol)
   Genes: (L_digitata_M_contig94269_2_1) or (L_digitata_M_contig2110_2_1)

2. 1,4,5,6-tetrahydro-6-oxonicotinate:ferredoxin oxidoreductase
   6-hydroxynicotinate + 2 a reduced ferredoxin [iron-sulfur] cluster + 2 H+ -> 6-oxo-1,4,5,6-tetrahydronicotinate + 2 an oxidized ferredoxin [iron-sulfur] cluster  (cytosol)
   Genes: L_digitata_M_contig113387_1_1

3. 6-oxo-1,4,5,6-tetrahydronicotinate amidohydrolase
   6-oxo-1,4,5,6-tetrahydronicotinate + 2 H2O -> (S)-2-formylglutarate + ammonium  (cytosol)
   Genes: (L_digitata_M_contig36095_1_1 and L_digitata_M_contig42394_1_1 and L_digitata_M_contig17466_1_1 and L_digitata_M_contig4437_1_3) or (L_digitata_M_contig69530_2_1) or (L_digitata_M_contig148651_1_1)

Subsystem: nicotinate degradation III